Organism: Brassica rapa
Source: MapMan bin assignment (PLAZA 5.0)

Prospindle assembly factor (2):
BraA10t42499Z, BraA09t42156Z

Centromere assembly maintenance (9):
BraA01t00060Z, BraA02t04720Z, BraA03t10683Z, BraA04t16724Z, BraA04t18848Z, BraA05t19521Z, BraA07t30607Z, BraA07t31513Z, BraA09t42245Z

Kinetochore proteins (10):
BraA06t24347Z, BraA07t28331Z, BraA09t40214Z, BraA07t28261Z, BraA03t12802Z, BraA04t16635Z, BraA06t25690Z, BraA06t25026Z, BraA03t11397Z, BraA01t04327Z

Microtubule destabilizing motor protein (4):
BraA01t03829Z, BraA05t22167Z, BraA01t03862Z, BraA03t14044Z

MapMan bin: Cell cycle organisation > mitosis and meiosis > chromosome segregation
Identifier: 13.3.2
Parent bin: Cell cycle organisation > mitosis and meiosis
Child terms with annotated genes: Cell cycle organisation > mitosis and meiosis > chromosome segregation > prospindle assembly factor (TPX2) (2); Cell cycle organisation > mitosis and meiosis > chromosome segregation > centromere assembly and maintenance (9); Cell cycle organisation > mitosis and meiosis > chromosome segregation > kinetochore proteins (10); Cell cycle organisation > mitosis and meiosis > chromosome segregation > microtubule destabilizing motor protein (Kinesin-13) (4)
